RNA degradation - Tistrella mobilis
KEGG pathway tmo03018
Organism: Tistrella mobilis (Prokaryotes > Bacteria > Alphaproteobacteria > Tistrella)
The steps and any description are KEGG's general ones. This genome's genes are matched to them by orthology.
Class: Genetic Information Processing > Folding, sorting and degradation

[Genes]
- rppH (TMO_2978): nudix family hydrolase [K08311; EC 3.6.1.-]
- TMO_c0704: Ribonuclease E and G [K08300; EC 3.1.26.12]
- TMO_1746: enolase [K01689; EC 4.2.1.11]
- TMO_3546: polyribonucleotide nucleotidyltransferase [K00962; EC 2.7.7.8]
- rhlE (TMO_0748): DEAD/DEAH box helicase domain-containing protein [K11927; EC 5.6.2.7]
- TMO_2553: RNAse R [K12573; EC 3.1.13.1]
- recQ (TMO_2109): ATP-dependent DNA helicase [K03654; EC 5.6.2.4]
- TMO_3408: transcription termination factor Rho [K03628]
- rnjA (TMO_1962): beta-lactamase domain-containing protein [K12574; EC 3.1.-.-]
- dnaK (TMO_3474): molecular chaperone DnaK [K04043]
- groL (TMO_1696): GroL [K04077; EC 5.6.1.7]
- TMO_1699: RNA-binding protein Hfq [K03666]
- TMO_3317: Polyphosphate kinase [K00937; EC 2.7.4.1]
- TMO_c0160: polynucleotide adenylyltransferase region [K00970; EC 2.7.7.19]
